One subsystem of EMBL GEMs Micromonospora sediminicola DSM 45794, a genome-scale metabolic model of Micromonospora sediminicola DSM 45794: 4 reactions and 6 genes.
The model file names no subsystems; reactions are grouped by the subsystem or pathway that their identifiers have in BiGG, VMH, KEGG or MetaCyc, so a group may be only a fragment of its pathway.

1. BMNMSHS
   Mycothiol (reduced) + Bimane -> 2 H+ + Bimane conjugated mycothiol (mtb)  (cytosol)

2. Cys-1D-myo-inositol 2-deoxy-D-glucopyranoside synthase
   ATP + L-Cysteine + 1D-myo-inositol 2-deoxy-D-glucopyranoside -> AMP + 2 H+ + Diphosphate + Cys-1D-myo-inositol 2-deoxy-D-glucopyranoside  (cytosol)
   Genes: WP_091575256.1

3. Peroxidase (multiple substrates), EC 1.11.1.7
   Hydrogen peroxide + Methanol -> Formaldehyde + 2 H2O  (cytosol)
   Genes: WP_091573834.1

4. Aldehyde dehydrogenase  formaldehyde  NAD, EC 1.2.1.46
   Formaldehyde + H2O + NAD+ -> Formate + 2 H+ + NADH  (cytosol)
   Genes: WP_091568738.1 or WP_091574220.1 or WP_091574363.1 or WP_091582316.1

Genes: WP_091568738.1, WP_091574220.1, WP_091574363.1, WP_091582316.1, WP_091575256.1, WP_091573834.1

Subsystem: Redox Metabolism